Abscisate biosynthesis in Trifolium subterraneum

Class: Plant hormone biosynthesis. Proteins placed by automatic annotation (unreviewed entries).

Other members. Genes: TSUD_232210 (A0A2Z6LJ92), TSUD_232230 (A0A2Z6LN56), TSUD_191360 (A0A2Z6PI03)
